Multi-process regulation > Programmed Cell Death (PCD) system > vacuole-mediated cell death > metacaspase-like regulator (MCP2)
Asparagus officinalis, MapMan bin assignment (PLAZA 5.0)

Identifier: 27.2.4.3
Parent bin: Multi-process regulation > Programmed Cell Death (PCD) system > vacuole-mediated cell death

Genes assigned to this bin (3):
- evm.TU.AsparagusV1_07.3832.V1.1
- evm.TU.AsparagusV1_03.1101.V1.1
- evm.TU.AsparagusV1_08.3067.V1.1
